A KEGG organism pathway
Organism: Corynebacterium matruchotii (Prokaryotes > Bacteria > Actinomycetota > Corynebacterium)
Genes are placed on KEGG's reference pathway by orthology. The organism may not use every step.

Reactions
  Succinate + Quinone => Fumarate + Hydroquinone. Quinone + Succinate <=> Hydroquinone + Fumarate (R02164, EC 1.3.5.1). Catalysed by succinate dehydrogenase flavoprotein subunit: HBA49_08240; succinate dehydrogenase iron-sulfur subunit: HBA49_08245; succinate dehydrogenase cytochrome b subunit: HBA49_08235.

Other genes on the map
  HBA49_00145: NAD(P)/FAD-dependent oxidoreductase [K03885; EC 1.6.5.9]
  HBA49_02500: ubiquinol-cytochrome c reductase iron-sulfur subunit [K03890; EC 7.1.1.8]
  HBA49_02495: cytochrome bc complex cytochrome b subunit [K03891; EC 7.1.1.8]
  HBA49_02505: c-type cytochrome [K03889; EC 7.1.1.8]
  HBA49_00605: heme o synthase [K02257; EC 2.5.1.141]
  HBA49_02515: cytochrome c oxidase subunit 4 [K27109; EC 7.1.1.9]
  HBA49_02510: heme-copper oxidase subunit III [K02276; EC 7.1.1.9]
  HBA49_02520: cytochrome c oxidase subunit II [K02275; EC 7.1.1.9]
  HBA49_00445: cytochrome oxidase assembly protein [K02259; EC 1.17.99.9]
  HBA49_00590: heme A synthase [K02259; EC 1.17.99.9]
  HBA49_11985: F0F1 ATP synthase subunit alpha [K02111; EC 7.1.2.2, 7.2.2.1]
  atpD (HBA49_11995): F0F1 ATP synthase subunit beta [K02112; EC 7.1.2.2, 7.2.2.1]
  HBA49_11990: F0F1 ATP synthase subunit gamma [K02115]
  HBA49_11980: F0F1 ATP synthase subunit delta [K02113]
  HBA49_04025: F0F1 ATP synthase subunit epsilon [K02114]
  HBA49_12000: F0F1 ATP synthase subunit epsilon [K02114]
  atpB (HBA49_11965): F0F1 ATP synthase subunit A [K02108]
  HBA49_11975: F0F1 ATP synthase subunit B [K02109]
  HBA49_11970: ATP synthase F0 subunit C [K02110]
  HBA49_05030: inorganic diphosphatase [K01507; EC 3.6.1.1]
  ppk2 (HBA49_05050): polyphosphate kinase 2 [K22468; EC 2.7.4.34]
  ppk2 (HBA49_10930): polyphosphate kinase 2 [K22468; EC 2.7.4.34]

Compounds on the reference map, across all species
H2O; ATP; NAD+; NADH; Oxygen; ADP; Orthophosphate; Diphosphate; Succinate; H+; Fumarate; Triphosphate

Name of this pathway: Oxidative phosphorylation - Corynebacterium matruchotii
KEGG pathway cmat00190
Class: Metabolism > Energy metabolism

Modules complete in this genome
  Cytochrome bc1 complex respiratory unit (M00151)
  F-type ATPase, prokaryotes and chloroplasts (M00157)
